Phytohormone action > strigolactone > perception and signal transduction > signal transducer (MAX2)
Oryza sativa Japonica Group, MapMan bin assignment (MapMan store resource 541)

Identifier: 11.9.2.2
Parent bin: Phytohormone action > strigolactone > perception and signal transduction

Genes assigned to this bin (1):
- LOC9272469 (F-box/LRR-repeat MAX2 homolog)
